Ligases: forming carbon-oxygen bonds (EC 6.1) in the metabolic network rhea_METTH of Methanothermobacter thermautotrophicus (strain ATCC 29096 / DSM 1053 / JCM 10044 / NBRC 100330 / Delta H) (Methanobacterium thermoautotrophicum)

- tyrosine--tRNA ligase: tRNA(Tyr) + ATP + L-tyrosine <=> diphosphate + AMP + L-Tyrosyl-tRNA(Tyr) [generic compartment 1]. Genes: MTH_RS08480. EC 6.1.1.1
- valine--tRNA ligase: tRNA(Val) + L-valine + ATP <=> diphosphate + AMP + L-Valyl-tRNA(Val) [generic compartment 1]. Genes: valS. EC 6.1.1.9
- isoleucine--tRNA ligase: tRNA(Ile) + L-isoleucine + ATP <=> diphosphate + AMP + L-Isoleucyl-tRNA(Ile) [generic compartment 1]. Genes: ileS. EC 6.1.1.5
- leucine--tRNA ligase: tRNA(Leu) + L-leucine + ATP <=> diphosphate + AMP + L-Leucyl-tRNA(Leu) [generic compartment 1]. Genes: leuS. EC 6.1.1.4
- serine--tRNA ligase: tRNA(Ser) + ATP + L-serine <=> L-seryl-tRNA(Ser) + diphosphate + AMP [generic compartment 1]. Genes: serS. EC 6.1.1.11
- alanine--tRNA ligase: tRNA(Ala) + L-alanine + ATP <=> diphosphate + AMP + L-Alanyl-tRNA(Ala) [generic compartment 1]. Genes: alaS. EC 6.1.1.7
- methionine--tRNA ligase: tRNA(Met) + ATP + L-methionine <=> diphosphate + AMP + L-Methionyl-tRNA (Met) [generic compartment 1]. Genes: metG. EC 6.1.1.10
- proline--tRNA ligase: tRNA(Pro) + L-proline + ATP <=> diphosphate + AMP + L-Prolyl-tRNA(Pro) [generic compartment 1]. Genes: proS. EC 6.1.1.15
- glycine--tRNA ligase: tRNA(Gly) + ATP + glycine <=> diphosphate + AMP + Glycyl-tRNA(Gly) [generic compartment 1]. Genes: glyS. EC 6.1.1.14
- histidine--tRNA ligase: tRNA(His) + L-histidine + ATP <=> diphosphate + AMP + L-Histidyl-tRNA(His) [generic compartment 1]. Genes: hisS. EC 6.1.1.21
- aspartate--tRNA(Asn) ligase: tRNA(Asx) + L-aspartate + ATP <=> L-aspartyl-tRNA(Asx) + diphosphate + AMP [generic compartment 1]. Genes: aspS. EC 6.1.1.23
- phenylalanine--tRNA ligase: tRNA(Phe) + ATP + L-phenylalanine <=> diphosphate + AMP + L-Phenylalanyl-tRNA(Phe) [generic compartment 1]. Genes: pheS or pheT. EC 6.1.1.20
- arginine--tRNA ligase: tRNA(Arg) + ATP + L-arginine <=> diphosphate + AMP + L-Arginyl-tRNA(Arg) [generic compartment 1]. Genes: argS. EC 6.1.1.19
- lysine--tRNA ligase: L-lysyl-tRNA(Lys) + diphosphate + AMP <=> tRNA(Lys) + L-lysine + ATP [generic compartment 1]. Genes: lysS. EC 6.1.1.6
- glutamate--tRNA ligase: tRNA(Glu) + ATP + L-glutamate <=> diphosphate + AMP + L-Glutamyl-tRNA(Glu) [generic compartment 1]. Genes: gltX. EC 6.1.1.17
- tryptophan--tRNA ligase: tRNA(Trp) + L-tryptophan + ATP <=> diphosphate + AMP + L-Tryptophanyl-tRNA(Trp) [generic compartment 1]. Genes: MTH_RS01150. EC 6.1.1.2
- threonine--tRNA ligase: tRNA(Thr) + ATP + L-threonine <=> diphosphate + AMP + L-Threonyl-tRNA(Thr) [generic compartment 1]. Genes: MTH_RS06955. EC 6.1.1.3
- O-phosphoserine--tRNA ligase: tRNA(Cys) + O-phospho-L-serine + ATP <=> O-phospho-L-seryl-tRNA(Cys) + diphosphate + AMP [generic compartment 1]. Genes: sepS. EC 6.1.1.27
- serine--tRNA ligase: tRNA(Sec) + ATP + L-serine <=> L-seryl-tRNA(Sec) + diphosphate + AMP [generic compartment 1]. Genes: serS. EC 6.1.1.11
